One subsystem of Gut microbiome atlas model msp_1692, a genome-scale metabolic model of unclassified Muribaculaceae (metagenomic species pangenome msp_1692): 16 reactions.
The model file names no subsystems; reactions are grouped by the subsystem or pathway that their identifiers have in BiGG, VMH, KEGG or MetaCyc, so a group may be only a fragment of its pathway.

reaction | equation | compartment | EC | gene rule | PMID
5,6,7,8-Tetrahydrofolate:NAD+ oxidoreductase | NADH + H+ + Dihydrofolate → NAD + Tetrahydrofolate | cytosol | 1.5.1.3 | - | -
Formate:tetrahydrofolate ligase (ADP-forming) | ATP + Formate + Tetrahydrofolate → ADP + Phosphate + 10-Formyltetrahydrofolate | cytosol | 3.5.4.9, 6.3.4.3 | - | -
5,10-Methenyltetrahydrofolate 5-hydrolase(decyclizing) | H2O + 5-10-Methenyltetrahydrofolate ⇌ H+ + 10-Formyltetrahydrofolate | cytosol | 3.5.4.9, 6.3.4.3 | - | -
10-Formyltetrahydrofolate:L-methionyl-tRNA N-formyltransferase | 10-Formyltetrahydrofolate + L-Methionyl-tRNA → H+ + Tetrahydrofolate + N-Formylmethionyl-tRNA | cytosol | 2.1.2.9 | - | -
dihydrofolate reductase | 2 NADP + Tetrahydrofolate → 2 NADPH + 2 H+ + Folate | cytosol | 1.5.1.3 | - | -
5,6,7,8-Tetrahydrofolate:NAD+ oxidoreductase | 2 NAD + Tetrahydrofolate ⇌ 2 NADH + 2 H+ + Folate | cytosol | 1.5.1.3 | - | -
5,6,7,8-Tetrahydrofolate:NADP+ oxidoreductase | NADPH + H+ + Dihydrofolate → NADP + Tetrahydrofolate | cytosol | 1.5.1.3 | - | -
5,10-methylenetetrahydrofolate:NADP+ oxidoreductase | NADP + 5-10-Methylenetetrahydrofolate ⇌ NADPH + 5-10-Methenyltetrahydrofolate | cytosol | 1.5.1.5 | - | -
S-Aminomethyldihydrolipoylprotein:(6S)-tetrahydrofolate | H2O + 5-10-Methenyltetrahydrofolate ⇌ H+ + 5-Formyltetrahydrofolate | cytosol | 2.1.2.10 | - | -
5-Formyltetrahydrofolate cyclo-ligase (ADP-forming) | ATP + 5-Formyltetrahydrofolate → ADP + Phosphate + 5-10-Methenyltetrahydrofolate | cytosol | 6.3.3.2 | - | -
rxn03005 | H2O + 5-10-Methenyltetrahydrofolate + GAR → 2 H+ + Tetrahydrofolate + N-Formyl-GAR | cytosol | 2.1.2.2 | - | -
5-Formyltetrahydrofolate:L-glutamate N-formiminotransferase | L-Glutamate + 5-Formyltetrahydrofolate → H+ + Tetrahydrofolate + N-Formyl-L-glutamate | cytosol | 2.1.2.5 | - | -
Dihydrofolate:NAD+ oxidoreductase | NAD + Dihydrofolate → NADH + H+ + Folate | cytosol | 1.5.1.3 | - | -
Dihydrofolate:NADP+ oxidoreductase | NADP + Dihydrofolate → NADPH + H+ + Folate | cytosol | 1.5.1.3 | - | -
5-Formiminotetrahydrofolate ammonia-lyase (cyclizing) | 2 H+ + 5-Formiminotetrahydrofolate → NH3 + 5-10-Methenyltetrahydrofolate | cytosol | 4.3.1.4 | - | -
5-methyltetrahydrofolate:NAD+ oxidoreductase | NADH + H+ + 5-10-Methylenetetrahydrofolate → NAD + 5-Methyltetrahydrofolate | cytosol | 1.5.1.20 | - | -

Subsystem: One carbon pool by folate